(R)-pantothenate biosynthesis in Desulfosporosinus orientis DSM 765

Class: Cofactor biosynthesis. Proteins placed by automatic annotation (unreviewed entries).

Sub-pathway: (R)-pantoate from 3-methyl-2-oxobutanoate
Step 1 of 2: 3-methyl-2-oxobutanoate hydroxymethyltransferase (EC 2.1.2.11). Genes: panB (Desor_1772, G7W8I2), panB (Desor_3351, G7WDU2), panB (Desor_3669, G7WIS2), panB (Desor_4277, G7WIY3)
  (6R)-5,10-methylene-5,6,7,8-tetrahydrofolate + 3-methyl-2-oxobutanoate + H2O = 2-dehydropantoate + (6S)-5,6,7,8-tetrahydrofolate [RHEA:11824]
Step 2 of 2: 2-dehydropantoate 2-reductase (EC 1.1.1.169). Genes: Desor_1342 (G7W5R6), Desor_4044 (G7WFX1)
  (R)-pantoate + NADP(+) = 2-dehydropantoate + NADPH + H(+) [RHEA:16233]

Sub-pathway: beta-alanine from L-aspartate
Step 1 of 1: aspartate 1-decarboxylase (EC 4.1.1.11). Genes: panD (Desor_0086, G7W4X2)
  L-aspartate + H(+) = beta-alanine + CO2 [RHEA:19497]

Sub-pathway: (R)-pantothenate from (R)-pantoate and beta-alanine
Step 1 of 1: pantoate--beta-alanine ligase (AMP-forming) (EC 6.3.2.1). Genes: panC (Desor_0085, G7W4X1)
  (R)-pantoate + beta-alanine + ATP = (R)-pantothenate + AMP + diphosphate + H(+) [RHEA:10912]
